Nucleotide interconversion in Bifidobacterium pseudocatenulatum ERR1022356
Subsystem of AGORA2 Bifidobacterium pseudocatenulatum ERR1022356, a genome-scale metabolic model of Bifidobacterium pseudocatenulatum ERR1022356, version 2.01. It holds 39 reactions and 23 genes.

1. Adenylate Kinase, EC 2.7.4.3
   AMP + ATP <-> 2 ADP  (cytosol)
   Genes: ERR1022356.contigs.RAST.CDS.1753

2. adenylate kinase (Inorganic triphosphate), EC 2.7.4.3
   AMP + triphosphate(5-) <-> ADP + Diphosphate  (cytosol)
   Genes: ERR1022356.contigs.RAST.CDS.1753

3. Adenylate Cyclase, EC 4.6.1.1
   ATP -> 3,5-cyclic AMP(1-) + Diphosphate  (cytosol)
   Genes: (ERR1022356.contigs.RAST.CDS.1834 or ERR1022356.contigs.RAST.CDS.328) or (ERR1022356.contigs.RAST.CDS.1834 or ERR1022356.contigs.RAST.CDS.328)

4. ADPribose Diphosphatase, EC 3.6.1.13
   ADPribose + H2O -> AMP + 2 H+ + alpha-D-Ribose 5-phosphate  (cytosol)
   Genes: ERR1022356.contigs.RAST.CDS.275 or ERR1022356.contigs.RAST.CDS.1348

5. Adenylosuccinate Synthase, EC 6.3.4.4
   L-aspartate + GTP + IMP -> N6-(1,2-Dicarboxyethyl)-AMP + GDP + 2 H+ + phosphate  (cytosol)
   Genes: ERR1022356.contigs.RAST.CDS.308

6. 3, 5-Bisphosphate Nucleotidase, EC 3.1.3.7, 3.1.3.97
   H2O + adenosine 3,5-bismonophosphate(4-) -> AMP + phosphate  (cytosol)

7. ATPcytidine 5-Phosphotransferase, EC 2.7.1.213, 2.7.1.48
   ATP + Cytidine -> ADP + CMP + H+  (cytosol)
   Genes: ERR1022356.contigs.RAST.CDS.1430

8. cytidine kinase (GTP), EC 2.7.1.213, 2.7.1.48
   Cytidine + GTP -> CMP + GDP + H+  (cytosol)
   Genes: ERR1022356.contigs.RAST.CDS.1430

9. ITPcytidine 5-phosphotransferase, EC 2.7.4.14
   Cytidine + ITP(3-) -> CMP + H+ + IDP(3-)  (cytosol)
   Genes: ERR1022356.contigs.RAST.CDS.1006

10. Cytidylate Kinase (CMP), EC 2.7.4.14, 2.7.4.25
   ATP + CMP <-> ADP + CDP  (cytosol)
   Genes: ERR1022356.contigs.RAST.CDS.1006

11. Nucleoside-Diphosphate Kinase (ATP:CDP), EC 2.7.4.6
   ATP + CDP <-> ADP + CTP  (cytosol)

12. dCTP deaminase, EC 3.5.4.13
   CTP + H2O + H+ -> Ammonium + UTP  (cytosol)
   Genes: ERR1022356.contigs.RAST.CDS.21

13. CTP Synthase (NH3), EC 6.3.4.2
   ATP + Ammonium + UTP -> ADP + CTP + 2 H+ + phosphate  (cytosol)
   Genes: ERR1022356.contigs.RAST.CDS.1235

14. ribonucleoside-triphosphate reductase (CTP), EC 1.17.4.2
   CTP + Reduced thioredoxin -> dCTP + H2O + Oxidized thioredoxin  (cytosol)
   Genes: ERR1022356.contigs.RAST.CDS.615

15. dCTP deaminase, EC 3.5.4.13
   dCTP + H2O + H+ -> dUTP + Ammonium  (cytosol)
   Genes: ERR1022356.contigs.RAST.CDS.21

16. UTPcytidine 5-phosphotransferase, EC 2.7.1.48
   Cytidine + UTP -> CMP + H+ + UDP  (cytosol)
   Genes: ERR1022356.contigs.RAST.CDS.1430

17. Nucleoside-Diphosphate Kinase (ATP:UDP), EC 2.7.4.6
   ATP + UDP <-> ADP + UTP  (cytosol)

18. ribonucleoside-triphosphate reductase (UTP), EC 1.17.4.2
   Reduced thioredoxin + UTP -> dUTP + H2O + Oxidized thioredoxin  (cytosol)
   Genes: ERR1022356.contigs.RAST.CDS.615

19. Ribonucleoside-Diphosphate Reductase (CDP), EC 1.17.4.1
   CDP + Reduced thioredoxin -> dCDP + H2O + Oxidized thioredoxin  (cytosol)
   Genes: ERR1022356.contigs.RAST.CDS.1144 and ERR1022356.contigs.RAST.CDS.1142 and ERR1022356.contigs.RAST.CDS.1143

20. Cytidylate Kinase (dCMP), EC 2.7.4.13, 2.7.4.14, 2.7.4.25
   ATP + dCMP <-> ADP + dCDP  (cytosol)
   Genes: ERR1022356.contigs.RAST.CDS.1006

21. Deoxyguanylate Kinase (dGMP:ATP), EC 2.7.4.12, 2.7.4.13, 2.7.4.8
   ATP + dGMP <-> ADP + dGDP  (cytosol)
   Genes: ERR1022356.contigs.RAST.CDS.1523

22. Guanosine ribohydrolase, EC 3.2.2.1
   Guanosine + H2O -> Guanine + D-ribose  (cytosol)
   Genes: ERR1022356.contigs.RAST.CDS.1546 or ERR1022356.contigs.RAST.CDS.421 or ERR1022356.contigs.RAST.CDS.679

23. IMP Dehydrogenase, EC 1.1.1.205
   H2O + IMP + NAD+ -> H+ + NADH + Xanthosine 5-phosphate  (cytosol)
   Genes: ERR1022356.contigs.RAST.CDS.1625

24. GMP Synthase, EC 6.3.5.2
   ATP + L-glutamine + H2O + Xanthosine 5-phosphate -> AMP + L-glutamate + GMP + 2 H+ + Diphosphate  (cytosol)
   Genes: ERR1022356.contigs.RAST.CDS.1892 or ERR1022356.contigs.RAST.CDS.1260

25. Guanylate Kinase (GMP:ATP), EC 2.7.4.8
   ATP + GMP <-> ADP + GDP  (cytosol)
   Genes: ERR1022356.contigs.RAST.CDS.1523

26. guanylate kinase (GMPdATP), EC 2.7.4.8
   dATP + GMP <-> dADP + GDP  (cytosol)
   Genes: ERR1022356.contigs.RAST.CDS.1523

27. ATP:AMP Phosphotransferase Ec:2.7.4.11
   ATP + dAMP(2-) <-> ADP + dADP  (cytosol)
   Genes: ERR1022356.contigs.RAST.CDS.1753

28. Inosine hydrolase, EC 3.2.2.8
   H2O + Inosine -> Hypoxanthine + D-ribose  (cytosol)
   Genes: ERR1022356.contigs.RAST.CDS.421 or ERR1022356.contigs.RAST.CDS.679 or ERR1022356.contigs.RAST.CDS.1546

29. Nucleoside-Diphosphate Kinase (ATP:GDP), EC 2.7.4.6
   ATP + GDP <-> ADP + GTP  (cytosol)

30. Ribonucleoside-Diphosphate Reductase (ADP), EC 1.17.4.1
   ADP + Reduced thioredoxin -> dADP + H2O + Oxidized thioredoxin  (cytosol)
   Genes: ERR1022356.contigs.RAST.CDS.1143 and ERR1022356.contigs.RAST.CDS.1142 and ERR1022356.contigs.RAST.CDS.1144

31. Ribonucleoside-Diphosphate Reductase (GDP), EC 1.17.4.1
   GDP + Reduced thioredoxin -> dGDP + H2O + Oxidized thioredoxin  (cytosol)
   Genes: ERR1022356.contigs.RAST.CDS.1144 and ERR1022356.contigs.RAST.CDS.1142 and ERR1022356.contigs.RAST.CDS.1143

32. Ribonucleoside-Diphosphate Reductase (UDP), EC 1.17.4.1
   Reduced thioredoxin + UDP -> dUDP + H2O + Oxidized thioredoxin  (cytosol)
   Genes: ERR1022356.contigs.RAST.CDS.1143 and ERR1022356.contigs.RAST.CDS.1142 and ERR1022356.contigs.RAST.CDS.1144

33. ribonucleoside-triphosphate reductase (ATP), EC 1.17.4.2
   ATP + Reduced thioredoxin -> dATP + H2O + Oxidized thioredoxin  (cytosol)
   Genes: ERR1022356.contigs.RAST.CDS.615

34. ribonucleoside-triphosphate reductase (GTP), EC 1.17.4.2
   GTP + Reduced thioredoxin -> dGTP + H2O + Oxidized thioredoxin  (cytosol)
   Genes: ERR1022356.contigs.RAST.CDS.615

35. Thymidylate Synthase, EC 2.1.1.45
   dUMP + 5,10-Methylenetetrahydrofolate -> 7,8-Dihydrofolate + dTMP  (cytosol)
   Genes: ERR1022356.contigs.RAST.CDS.1697

36. DTMP Kinase, EC 2.7.4.12, 2.7.4.13, 2.7.4.9
   ATP + dTMP -> ADP + dTDP  (cytosol)
   Genes: ERR1022356.contigs.RAST.CDS.1949

37. Nucleoside-Diphosphate Kinase (ATP:dTDP), EC 2.7.4.6
   ATP + dTDP <-> ADP + dTTP  (cytosol)

38. UMP Kinase, EC 2.7.4.14, 2.7.4.22, 2.7.4.4
   ATP + UMP <-> ADP + UDP  (cytosol)

39. Xanthosine hydrolase, EC 3.2.2.8
   H2O + xanthosine -> D-ribose + Xanthine  (cytosol)
   Genes: ERR1022356.contigs.RAST.CDS.679 or ERR1022356.contigs.RAST.CDS.421 or ERR1022356.contigs.RAST.CDS.1546